UMP biosynthesis via de novo pathway in Pseudomonas berkeleyensis

Class: Pyrimidine metabolism. Proteins placed by automatic annotation (unreviewed entries).

Sub-pathway: (S)-dihydroorotate from bicarbonate
Step 1 of 3: carbamoyl-phosphate synthase (glutamine-hydrolyzing) (EC 6.3.5.5); glutaminase (EC 3.5.1.2). Genes: carA (HS968_05525, A0A7G5DS02)
  hydrogencarbonate + L-glutamine + 2 ATP + H2O = carbamoyl phosphate + L-glutamate + 2 ADP + phosphate + 2 H(+) [RHEA:18633]
  L-glutamine + H2O = L-glutamate + NH4(+) [RHEA:15889]
Step 1 of 3: carbamoyl-phosphate synthase (glutamine-hydrolyzing) (EC 6.3.5.5); carbamoyl-phosphate synthase (ammonia) (EC 6.3.4.16). Genes: carB (HS968_05530, A0A7G5DS03)
  hydrogencarbonate + L-glutamine + 2 ATP + H2O = carbamoyl phosphate + L-glutamate + 2 ADP + phosphate + 2 H(+) [RHEA:18633]
  hydrogencarbonate + NH4(+) + 2 ATP = carbamoyl phosphate + 2 ADP + phosphate + 2 H(+) [RHEA:18029]
Step 2 of 3: aspartate carbamoyltransferase (EC 2.1.3.2). Genes: pyrB (HS968_02300, A0A7G5DQ89)
  carbamoyl phosphate + L-aspartate = N-carbamoyl-L-aspartate + phosphate + H(+) [RHEA:20013]
Step 3 of 3: dihydroorotase (EC 3.5.2.3). Genes: pyrC (HS968_18715, A0A7G5DJX3)
  (S)-dihydroorotate + H2O = N-carbamoyl-L-aspartate + H(+) [RHEA:24296]

Sub-pathway: orotate from (S)-dihydroorotate (quinone route)
Step 1 of 1: dihydroorotate dehydrogenase (quinone) (EC 1.3.5.2). Genes: pyrD (HS968_09150, A0A7G5DTY2)
  (S)-dihydroorotate + a quinone = orotate + a quinol [RHEA:30187]

Sub-pathway: UMP from orotate
Step 1 of 2: orotate phosphoribosyltransferase (EC 2.4.2.10). Genes: pyrE (HS968_24720, A0A7G5DN58)
  orotidine 5'-phosphate + diphosphate = orotate + 5-phospho-alpha-D-ribose 1-diphosphate [RHEA:10380]
Step 2 of 2: orotidine-5'-phosphate decarboxylase (EC 4.1.1.23). Genes: pyrF (HS968_14745, A0A7G5DHT2)
  orotidine 5'-phosphate + H(+) = UMP + CO2 [RHEA:11596]
